Organism: Mus musculus
Source: Rat Genome Database disease ontology annotations
Evidence codes: ISO sequence orthology

Genes annotated directly (1):
- Samhd1 (SAM domain and HD domain, 1): ISO from OMIM; ISO from ClinVar PMID:16199547; ISO from CTD PMID:19525956

Disease: Aicardi-Goutieres syndrome 5
A Aicardi-Goutieres syndrome characterized by infantile-onset encephalopathy and intracranial calcifications, cerebrospinal fluid (CSF) lymphocytosis or chilblains, and negative investigations for common prenatal infections and that has material basis in homozygous or compound heterozygous mutation in the SAMHD1 gene on chromosome 20q11.23.
Identifier: DOID:0061359
Synonyms: AGS5
Parent terms: is a Aicardi-Goutieres syndrome; is a autosomal recessive disease
